Leucopelargonidin and leucocyanidin biosynthesis

Organism: Nymphaea colorata
Source: Plant Reactome R-NCO-1119415

Inferred computationally, by protein orthology, from the curated rice pathway; names of forms and residue numbers follow that pathway's proteins.

Part of: Secondary metabolism

Steps (the source gives no order):

1. dihydrokaempferol + NADPH + H+ + O2 -> dihydroquercetin + NADP+ + H2O
Reaction: dihydrokaempferol + NADPH + H+ + O2 -> dihydroquercetin + NADP+ + H2O
Takes place in: cytosol
Catalysed by: Homologues of flavonoid-3-hydroxylase (LOC_OS10G16974.1), flavonoid 3'-monooxygenase activity (EC 1.14.14.82)
Where:
  dihydroquercetin = (+)-taxifolin
  Homologues of flavonoid-3-hydroxylase (LOC_OS10G16974.1) = any of NC7G0277700, NC7G0277710, NC7G0277740, NC7G0277610

2. eriodictyol+O2+alpha-ketoglutarate->dihydroquercetin+CO2+succinate
Reaction: eriodictyol + O2 + 2OG -> dihydroquercetin + CO2 + SUCCA
Takes place in: cytosol
Catalysed by: NC2G0037860, flavanone 3-dioxygenase activity (EC 1.14.11.9)
Where:
  2OG = 2-oxoglutarate(2-)
  SUCCA = succinate(2-)

Participating genes (5): NC2G0037860, NC7G0277610, NC7G0277700, NC7G0277710, NC7G0277740